A KEGG organism pathway
Organism: Streptomyces noursei ZPM (Prokaryotes > Bacteria > Actinomycetota > Streptomyces)
Derived from the reference map by orthology, which does not show that the pathway is active here.

Genes:
* SAZ_34995: L-carnitine dehydratase [K01796; EC 5.1.99.4]
* SAZ_09210: acyl-CoA synthetase [K01897; EC 6.2.1.3]
* SAZ_11455: acyl-CoA synthetase [K01897; EC 6.2.1.3]
* SAZ_14400: long-chain fatty acid--CoA ligase [K01897; EC 6.2.1.3]
* SAZ_16480: AMP-dependent synthetase [K01897; EC 6.2.1.3]
* SAZ_20700: long-chain acyl-CoA synthetase [K01897; EC 6.2.1.3]
* SAZ_33745: long-chain acyl-CoA synthetase [K01897; EC 6.2.1.3]
* SAZ_35560: acyl-CoA synthetase [K01897; EC 6.2.1.3]
* SAZ_28275: NUDIX hydrolase [K03426; EC 3.6.1.22]
* SAZ_01595: serine--glyoxylate aminotransferase [K00830; EC 2.6.1.44, 2.6.1.45, 2.6.1.51]
* SAZ_35100: amino acid oxidase [K00273; EC 1.4.3.3]
* SAZ_10180: isocitrate dehydrogenase [K00031; EC 1.1.1.42]
* SAZ_17340: hydroxymethylglutaryl-CoA lyase [K01640; EC 4.1.3.4]
* SAZ_27690: catalase [K03781; EC 1.11.1.6]
* SAZ_28405: catalase [K03781; EC 1.11.1.6]
* SAZ_32105: catalase [K03781; EC 1.11.1.6]
* SAZ_16835: superoxide dismutase [K04564; EC 1.15.1.1]

Name of this pathway: Peroxisome - Streptomyces noursei ZPM
KEGG pathway sall04146
Class: Cellular Processes > Transport and catabolism
